Cofactor and Prosthetic Group Biosynthesis in Zunongwangia profunda SM A87 SMA 87
Subsystem of EMBL GEMs Zunongwangia profunda SM A87 SMA 87, a genome-scale metabolic model of Zunongwangia profunda SM A87 SMA 87. It holds 121 reactions and 105 genes.
The model file names no subsystems; reactions are grouped by the subsystem or pathway that their identifiers have in BiGG, VMH, KEGG or MetaCyc, so a group may be only a fragment of its pathway.

1. 4-amino-4-deoxychorismate synthase (ADCS), EC 2.6.1.85
   Chorismate + L-Glutamine -> 4-amino-4-deoxychorismate + L-Glutamate  (cytosol)
   Genes: WP_013070336.1 and WP_013072258.1

2. 4-aminobenzoate synthase (ADCL), EC 4.1.3.38
   4-amino-4-deoxychorismate -> 4-Aminobenzoate + H+ + Pyruvate  (cytosol)
   Genes: WP_013072993.1

3. Dihydropteroate synthase (DHPS2), EC 2.5.1.15
   4-Aminobenzoate + 6-hydroxymethyl-dihydropterin pyrophosphate -> Dihydropteroate + Diphosphate  (cytosol)
   Genes: WP_013070477.1

4. Dihydrofolate synthase (DHFS), EC 6.3.2.17
   ATP + Dihydropteroate + L-Glutamate -> ADP + 7,8-Dihydrofolate + H+ + Phosphate  (cytosol)
   Genes: WP_041579106.1

5. Dihydrofolate reductase (DHFR), EC 1.5.1.3
   7,8-Dihydrofolate + H+ + NADPH <-> NADP+ + 5,6,7,8-Tetrahydrofolate  (cytosol)
   Genes: WP_013073068.1

6. 1-deoxy-D-xylulose 5-phosphate synthase (DXPS), EC 2.2.1.7
   Glyceraldehyde 3-phosphate + H+ + Pyruvate -> CO2 + 1-deoxy-D-xylulose 5-phosphate  (cytosol)
   Genes: WP_013069924.1

7. 1-deoxy-D-xylulose reductoisomerase (DXPRIi), EC 1.1.1.267
   1-deoxy-D-xylulose 5-phosphate + H+ + NADPH -> 2-C-methyl-D-erythritol 4-phosphate + NADP+  (cytosol)

8. 2-C-methyl-D-erythritol 4-phosphate cytidylyltransferase (MEPCT), EC 2.7.7.60
   2-C-methyl-D-erythritol 4-phosphate + CTP + H+ -> 4-(cytidine 5'-diphospho)-2-C-methyl-D-erythritol + Diphosphate  (cytosol)

9. 4-(cytidine 5'-diphospho)-2-C-methyl-D-erythritol kinase (CDPMEK), EC 2.7.1.148
   4-(cytidine 5'-diphospho)-2-C-methyl-D-erythritol + ATP -> 2-phospho-4-(cytidine 5'-diphospho)-2-C-methyl-D-erythritol + ADP + H+  (cytosol)

10. 2-C-methyl-D-erythritol 2,4-cyclodiphosphate synthase (MECDPS), EC 4.6.1.12
   2-phospho-4-(cytidine 5'-diphospho)-2-C-methyl-D-erythritol -> 2-C-methyl-D-erythritol 2,4-cyclodiphosphate + CMP  (cytosol)

11. 2C-methyl-D-erythritol 2,4 cyclodiphosphate dehydratase (MECDPDH2)
   2-C-methyl-D-erythritol 2,4-cyclodiphosphate + NADH -> 1-hydroxy-2-methyl-2-(E)-butenyl 4-diphosphate + H2O + NAD+  (cytosol)
   Genes: WP_013071326.1

12. 1-hydroxy-2-methyl-2-(E)-butenyl 4-diphosphate reductase (dmpp) (DMPPS), EC 1.17.1.2
   H+ + 1-hydroxy-2-methyl-2-(E)-butenyl 4-diphosphate + NADH -> Dimethylallyl diphosphate + H2O + NAD+  (cytosol)
   Genes: WP_013071317.1

13. Dimethylallyltranstransferase (DMATT), EC 2.5.1.1
   Dimethylallyl diphosphate + Isopentenyl diphosphate -> Geranyl diphosphate + Diphosphate  (cytosol)
   Genes: WP_013073914.1 or WP_041579036.1

14. Geranyltranstransferase (GRTT), EC 2.5.1.10
   Geranyl diphosphate + Isopentenyl diphosphate -> Farnesyl diphosphate + Diphosphate  (cytosol)
   Genes: WP_013073914.1 or WP_041579036.1

15. Heme O synthase (HEMEOS), EC 2.5.1.-
   Farnesyl diphosphate + H2O + Protoheme -> Heme O + Diphosphate  (cytosol)
   Genes: WP_041578620.1

16. Octaprenyl pyrophosphate synthase (OCTDPS), EC 2.5.1.90
   Farnesyl diphosphate + 5 Isopentenyl diphosphate -> All-trans-Octaprenyl diphosphate + 5 Diphosphate  (cytosol)
   Genes: WP_041579036.1

17. 1,4-dihydroxy-2-naphthoate octaprenyltransferase (DHNAOT)
   1,4-Dihydroxy-2-naphthoate + All-trans-Octaprenyl diphosphate -> 2-Demethylmenaquinone 8 + CO2 + H+ + Diphosphate  (cytosol)
   Genes: WP_013072481.1

18. 1,4-dihydroxy-2-naphthoate octaprenyltransferase (DHNAOT4), EC 2.5.1.74
   1,4-Dihydroxy-2-naphthoate + H+ + All-trans-Octaprenyl diphosphate -> 2-Demethylmenaquinol 8 + CO2 + Diphosphate  (cytosol)
   Genes: WP_013072481.1

19. S-adenosylmethione:2-demthylmenaquinole methyltransferase (menaquinone 8) (AMMQLT8), EC 2.1.1.163
   2-Demethylmenaquinol 8 + S-Adenosyl-L-methionine -> S-Adenosyl-L-homocysteine + H+ + Menaquinol 8  (cytosol)
   Genes: WP_013070435.1 or WP_013073573.1

20. Undecaprenyl diphosphate synthase (UDCPDPS), EC 2.5.1, 2.5.1.31, 2.5.1.
   Farnesyl diphosphate + 8 Isopentenyl diphosphate -> 8 Diphosphate + Undecaprenyl diphosphate  (cytosol)
   Genes: WP_013070129.1

21. Isopentenyl-diphosphate D-isomerase (IPDDI), EC 5.3.3.2
   Isopentenyl diphosphate <-> Dimethylallyl diphosphate  (cytosol)
   Genes: WP_041578712.1

22. 1-hydroxy-2-methyl-2-(E)-butenyl 4-diphosphate reductase (ipdp) (IPDPS), EC 1.17.1.2
   H+ + 1-hydroxy-2-methyl-2-(E)-butenyl 4-diphosphate + NADH -> H2O + Isopentenyl diphosphate + NAD+  (cytosol)
   Genes: WP_013071317.1

23. Pyridoxine 5'-phosphate synthase (PDX5PS)
   1-deoxy-D-xylulose 5-phosphate + NAD+ + O-Phospho-4-hydroxy-L-threonine -> CO2 + H+ + 2 H2O + NADH + Pyridoxine 5'-phosphate + Phosphate  (cytosol)
   Genes: WP_041579370.1 and WP_041579540.1

24. Pyridoxine 5'-phosphate oxidase (PDX5POi), EC 1.4.3.5
   O2 + Pyridoxine 5'-phosphate -> Hydrogen peroxide + Pyridoxal 5'-phosphate  (cytosol)
   Genes: WP_013071337.1 or WP_013072009.1

25. D-alanine transaminase (ALATA_D2)
   D-Alanine + Pyridoxal 5'-phosphate -> Pyridoxamine 5'-phosphate + Pyruvate  (cytosol)
   Genes: WP_013070710.1

26. Hypothetical enyme (HYPOE), EC 3.1.3.74
   H2O + Pyridoxamine 5'-phosphate -> Phosphate + Pyridoxamine  (cytosol)

27. Pyridoxamine 5'-phosphate oxidase (PYAM5PO), EC 1.4.3.5
   H2O + O2 + Pyridoxamine 5'-phosphate -> Hydrogen peroxide + Ammonium + Pyridoxal 5'-phosphate  (cytosol)
   Genes: WP_013071337.1 or WP_013072009.1

28. Alanine transaminase (ALATA_L2)
   L-Alanine + Pyridoxal 5'-phosphate -> Pyridoxamine 5'-phosphate + Pyruvate  (cytosol)
   Genes: WP_013070710.1

29. Pyridoxal 5-phosphate phosphatase (PYDXPP), EC 3.1.3.74
   H2O + Pyridoxal 5'-phosphate -> Phosphate + Pyridoxal  (cytosol)
   Genes: WP_013070672.1

30. Pyridoxal kinase (PYDXK), EC 2.7.1.35
   ATP + Pyridoxal -> ADP + H+ + Pyridoxal 5'-phosphate  (cytosol)

31. Thiazole phosphate synthesis (THZPSN3)
   ATP + Dehydroglycine + 1-deoxy-D-xylulose 5-phosphate + H+ + IscS with bound sulfur + NADPH -> 4-Methyl-5-(2-phosphoethyl)-thiazole + AMP + CO2 + 2 H2O + IscS sulfur acceptor protein + NADP+ + Diphosphate  (cytosol)
   Genes: WP_013069652.1 and WP_013069655.1 and WP_013071291.1 and WP_013072397.1

32. Thiamine-phosphate diphosphorylase (TMPPP), EC 2.5.1.3
   2-Methyl-4-amino-5-hydroxymethylpyrimidine diphosphate + 4-Methyl-5-(2-phosphoethyl)-thiazole + H+ -> Diphosphate + Thiamin monophosphate  (cytosol)
   Genes: WP_013069655.1 or WP_013071402.1 or WP_013071403.1

33. Thiamine-phosphate kinase (TMPK), EC 2.7.4.16
   ATP + Thiamin monophosphate -> ADP + Thiamine diphosphate  (cytosol)
   Genes: WP_013069732.1

34. 2-oxoglutarate decarboxylase (OXGDC2), EC 4.1.1.71
   2-Oxoglutarate + H+ + Thiamine diphosphate -> CO2 + Succinate semialdehyde-thiamin diphosphate anion  (cytosol)

35. 2-succinyl-6-hydroxy-2,4-cyclohexadiene 1-carboxylate synthase (SHCHCS2)
   Isochorismate + Succinate semialdehyde-thiamin diphosphate anion -> 2-Succinyl-6-hydroxy-2,4-cyclohexadiene-1-carboxylate + Pyruvate + Thiamine diphosphate  (cytosol)
   Genes: WP_013071192.1

36. O-succinylbenzoate-CoA synthase (SUCBZS), EC 4.2.1.113
   2-Succinyl-6-hydroxy-2,4-cyclohexadiene-1-carboxylate -> H2O + O-Succinylbenzoate  (cytosol)
   Genes: WP_013072479.1

37. O-succinylbenzoate-CoA ligase (SUCBZL), EC 6.2.1.26
   ATP + CoA + O-Succinylbenzoate -> AMP + Diphosphate + O-Succinylbenzoyl-CoA  (cytosol)
   Genes: WP_013072477.1

38. Naphthoate synthase (NPHS), EC 4.1.3.36
   O-Succinylbenzoyl-CoA -> CoA + 1,4-Dihydroxy-2-naphthoate  (cytosol)
   Genes: WP_013071199.1

39. Acidphosphatase (THMDP), EC 3.1.3.2
   2 H2O + Thiamine diphosphate -> H+ + 2 Phosphate + Thiamin  (cytosol)

40. ISC Cysteine desulfuration (ICYSDS)
   L-Cysteine + IscS sulfur acceptor protein -> L-Alanine + IscS with bound sulfur  (cytosol)
   Genes: WP_013071291.1

41. Glutamyl-tRNA synthetase (GLUTRS), EC 6.1.1.24
   ATP + L-Glutamate + TRNA (Glu) -> AMP + L-Glutamyl-tRNA(Glu) + Diphosphate  (cytosol)
   Genes: WP_013069543.1

42. Glutamyl-tRNA reductase (GLUTRR), EC 1.2.1.70
   L-Glutamyl-tRNA(Glu) + H+ + NADPH -> L-Glutamate 1-semialdehyde + NADP+ + TRNA (Glu)  (cytosol)
   Genes: WP_013069629.1

43. Glutamate-1-semialdehyde aminotransferase (G1SAT), EC 5.4.3.8
   L-Glutamate 1-semialdehyde <-> 5-Amino-4-oxopentanoate  (cytosol)
   Genes: WP_013070299.1

44. Porphobilinogen synthase (PPBNGS), EC 4.2.1.24
   2 5-Amino-4-oxopentanoate -> H+ + 2 H2O + Porphobilinogen  (cytosol)
   Genes: WP_013069621.1

45. Hydroxymethylbilane synthase (HMBS), EC 4.3.1.8
   H2O + 4 Porphobilinogen -> Hydroxymethylbilane + 4 Ammonium  (cytosol)
   Genes: WP_013069628.1

46. Uroporphyrinogen-III synthase (UPP3S), EC 4.2.1.75
   Hydroxymethylbilane -> H2O + Uroporphyrinogen III  (cytosol)
   Genes: WP_013073024.1

47. Uroporphyrinogen methyltransferase (UPP3MT), EC 2.1.1.107
   2 S-Adenosyl-L-methionine + Uroporphyrinogen III -> 2 S-Adenosyl-L-homocysteine + Dihydrosirohydrochlorin + H+  (cytosol)
   Genes: WP_013073023.1 or WP_013073024.1

48. Sirohydrochlorin dehydrogenase (NAD) (SHCHD2), EC 1.3.1.76
   Dihydrosirohydrochlorin + NAD+ -> H+ + NADH + Sirohydrochlorin  (cytosol)
   Genes: WP_013073023.1 or WP_013073024.1

49. Sirohydrochlorin ferrochelatase (SHCHF), EC 4.99.1.4
   Fe2+ + Sirohydrochlorin -> 3 H+ + Siroheme  (cytosol)
   Genes: WP_013073023.1 or WP_013073024.1

50. Uroporphyrinogen decarboxylase (uroporphyrinogen III) (UPPDC1), EC 4.1.1.37
   4 H+ + Uroporphyrinogen III -> 4 CO2 + Coproporphyrinogen III  (cytosol)
   Genes: WP_013069626.1

51. Coproporphyrinogen oxidase (O2 required) (CPPPGO), EC 1.3.3.3
   Coproporphyrinogen III + 2 H+ + O2 -> 2 CO2 + 2 H2O + Protoporphyrinogen IX  (cytosol)
   Genes: WP_013069623.1 or WP_013073659.1

52. Protoporphyrinogen oxidase (aerobic) (PPPGO), EC 1.3.3.4
   1.5 O2 + Protoporphyrinogen IX -> 3 H2O + Protoporphyrin  (cytosol)
   Genes: WP_013069634.1

53. Ferrochelatase (FCLT), EC 4.99.1.1
   Fe2+ + Protoporphyrin -> 2 H+ + Protoheme  (cytosol)
   Genes: WP_013069632.1

54. Oxygen Independent coproporphyrinogen-III oxidase (CPPPGO2), EC 1.3.99.22
   2 S-Adenosyl-L-methionine + Coproporphyrinogen III -> 2 CO2 + 2 5'-Deoxyadenosine + 2 L-Methionine + Protoporphyrinogen IX  (cytosol)
   Genes: WP_013071343.1

55. 5'-deoxyadenosine nuclosidase (5DOAN)
   5'-Deoxyadenosine + H2O -> 5'-deoxyribose + Adenine  (cytosol)

56. O-Phospho-4-hydroxy-L-threonine:2-oxoglutarate aminotransferase (OHPBAT), EC 2.6.1.52
   L-Glutamate + 2-Oxo-3-hydroxy-4-phosphobutanoate <-> 2-Oxoglutarate + O-Phospho-4-hydroxy-L-threonine  (cytosol)

57. 4-Hydroxy-L-threonine synthase (4HTHRS), EC 4.2.3.1
   H2O + O-Phospho-4-hydroxy-L-threonine -> 4-Hydroxy-L-threonine + Phosphate  (cytosol)
   Genes: WP_013071694.1

58. 4-Hydroxy-L-threonine kinase (4HTHRK), EC 2.7.1
   4-Hydroxy-L-threonine + ATP -> ADP + H+ + O-Phospho-4-hydroxy-L-threonine  (cytosol)

59. 4-amino-2-methyl-5-phosphomethylpyrimidine synthetase (AMPMS)
   5-amino-1-(5-phospho-D-ribosyl)imidazole + H2O -> 4-Amino-2-methyl-5-phosphomethylpyrimidine + 2 Formate + 4 H+  (cytosol)
   Genes: WP_013069653.1

60. Phosphomethylpyrimidine kinase (PMPK), EC 2.7.4.7
   4-Amino-2-methyl-5-phosphomethylpyrimidine + ATP -> 2-Methyl-4-amino-5-hydroxymethylpyrimidine diphosphate + ADP  (cytosol)
   Genes: WP_013071402.1

61. 4-amino-2-methyl-5-phosphomethylpyrimidine synthetase (AMPMS2)
   5-amino-1-(5-phospho-D-ribosyl)imidazole + H2O + NAD+ -> 4-Amino-2-methyl-5-phosphomethylpyrimidine + 2 Formate + 3 H+ + NADH  (cytosol)
   Genes: WP_013069653.1

62. Aspartate 1-decarboxylase (ASP1DC), EC 4.1.1.15
   L-Aspartate + H+ -> Beta-Alanine + CO2  (cytosol)
   Genes: WP_013073881.1 or WP_041578948.1

63. Pantothenate synthase (PANTS), EC 6.3.2.1
   Beta-Alanine + ATP + (R)-Pantoate -> AMP + H+ + (R)-Pantothenate + Diphosphate  (cytosol)
   Genes: WP_013073880.1

64. Pantothenate kinase (PNTK), EC 2.7.1.33
   ATP + (R)-Pantothenate -> D-4'-Phosphopantothenate + ADP + H+  (cytosol)
   Genes: WP_013070146.1 or WP_013070960.1

65. Phosphopantothenate-cysteine ligase (PPNCL2), EC 6.3.2.5
   D-4'-Phosphopantothenate + CTP + L-Cysteine -> N-((R)-4-Phosphopantothenoyl)-L-cysteine + CMP + H+ + Diphosphate  (cytosol)
   Genes: WP_013072658.1

66. Phosphopantothenoylcysteine decarboxylase (PPCDC), EC 4.1.1.36
   N-((R)-4-Phosphopantothenoyl)-L-cysteine + H+ -> CO2 + Pantetheine 4'-phosphate  (cytosol)
   Genes: WP_013072658.1

67. Pantetheine-phosphate adenylyltransferase (PTPATi), EC 2.7.7.3
   ATP + H+ + Pantetheine 4'-phosphate -> Dephospho-CoA + Diphosphate  (cytosol)
   Genes: WP_013070320.1

68. Dephospho-CoA kinase (DPCOAK), EC 2.7.1.24
   ATP + Dephospho-CoA -> ADP + CoA + H+  (cytosol)
   Genes: WP_013072652.1

69. L-aspartate oxidase (ASPO6), EC 1.4.3.16
   L-Aspartate + O2 -> H+ + Hydrogen peroxide + Iminoaspartate  (cytosol)

70. Quinolinate synthase (QULNS), EC 2.5.1.72
   Dihydroxyacetone phosphate + Iminoaspartate -> 2 H2O + Phosphate + Quinolinate  (cytosol)

71. Nicotinate-nucleotide diphosphorylase (carboxylating) (NNDPR), EC 2.4.2.19
   2 H+ + 5-Phospho-alpha-D-ribose 1-diphosphate + Quinolinate -> CO2 + Nicotinate D-ribonucleotide + Diphosphate  (cytosol)
   Genes: WP_013071542.1

72. Biotin synthase (ala-L producing) (BTS2)
   L-Cysteine + Dethiobiotin -> L-Alanine + Biotin + 2 H+  (cytosol)
   Genes: WP_013073860.1

73. Biotin synthase (BTS3r), EC 2.8.1.6
   Dethiobiotin + 2 Sulfur <-> Biotin + Hydrogen sulfide  (cytosol)

74. Biotin synthase (BTS4), EC 2.8.1.6
   S-Adenosyl-L-methionine + Dethiobiotin + Sulfur -> Biotin + 5'-Deoxyadenosine + H+ + L-Methionine  (cytosol)
   Genes: WP_013073860.1

75. 3,4-Dihydroxy-2-butanone-4-phosphate synthase (DB4PS), EC 4.1.99.12
   D-Ribulose 5-phosphate -> 3,4-dihydroxy-2-butanone 4-phosphate + Formate + H+  (cytosol)
   Genes: WP_013072281.1

76. Riboflavin synthase (RBFSa), EC 2.5.1.78
   4-(1-D-Ribitylamino)-5-aminouracil + 3,4-dihydroxy-2-butanone 4-phosphate -> 6,7-Dimethyl-8-(1-D-ribityl)lumazine + 2 H2O + Phosphate  (cytosol)
   Genes: WP_013070944.1 or (WP_013070944.1 and WP_013073986.1)

77. Riboflavin synthase (RBFSb), EC 2.5.1.9
   2 6,7-Dimethyl-8-(1-D-ribityl)lumazine -> 4-(1-D-Ribitylamino)-5-aminouracil + Riboflavin  (cytosol)
   Genes: WP_013070944.1 or (WP_013070944.1 and WP_013073986.1)

78. Flavin reductase (FLVR), EC 1.5.1.41
   H+ + NADPH + Riboflavin -> NADP+ + Reduced riboflavin  (cytosol)
   Genes: WP_013070339.1

79. Flavin reductase (NAD) (FLVRx), EC 1.5.1.41
   H+ + NADH + Riboflavin -> NAD+ + Reduced riboflavin  (cytosol)
   Genes: WP_013070339.1

80. Riboflavin kinase (RBFK), EC 2.7.1.26
   ATP + Riboflavin -> ADP + FMN + H+  (cytosol)
   Genes: WP_013069962.1

81. FMN adenylyltransferase (FMNAT), EC 2.7.7.2
   ATP + FMN + H+ -> FAD + Diphosphate  (cytosol)
   Genes: WP_013069962.1

82. FMN reductase (FMNRx), EC 1.5.1.42
   FMN + H+ + NADH -> Reduced FMN + NAD+  (cytosol)
   Genes: WP_013072049.1

83. Erythrose 4-phosphate dehydrogenase (E4PD), EC 1.2.1.72
   D-Erythrose 4-phosphate + H2O + NAD+ <-> 4-Phospho-D-erythronate + 2 H+ + NADH  (cytosol)
   Genes: WP_013072230.1 or WP_013073142.1

84. Erythronate 4-phosphate (4per) dehydrogenase (PERD), EC 1.1.1.290
   4-Phospho-D-erythronate + NAD+ <-> H+ + NADH + 2-Oxo-3-hydroxy-4-phosphobutanoate  (cytosol)
   Genes: WP_041578552.1

85. GDP diphosphokinase (GDPDPK), EC 2.7.6.5
   ATP + GDP -> AMP + H+ + Guanosine 3',5'-bis(diphosphate)  (cytosol)
   Genes: WP_013071153.1

86. Guanosine-3',5'-bis(diphosphate) 3'-diphosphatase (PPGPPDP), EC 3.1.7.2
   H2O + Guanosine 3',5'-bis(diphosphate) -> GDP + Diphosphate  (cytosol)
   Genes: WP_013071140.1

87. Glutathione oxidoreductase (GTHOr), EC 1.8.1.7
   Oxidized glutathione + H+ + NADPH <-> 2 Reduced glutathione + NADP+  (cytosol)
   Genes: WP_013073414.1

88. Glutathione hydralase (periplasmic) (GTHRDHpp), EC 3.4.19, 3.4.19.13
   Reduced glutathione + H2O -> Cys-Gly + L-Glutamate  (periplasm)
   Genes: WP_013074061.1

89. GTP cyclohydrolase I (GTPCI), EC 3.5.4.16
   GTP + H2O -> 2-Amino-4-hydroxy-6-(erythro-1,2,3-trihydroxypropyl)dihydropteridine triphosphate + Formate + H+  (cytosol)
   Genes: WP_013071967.1 or WP_013073175.1

90. Dihydroneopterin triphosphate pyrophosphatase (DNTPPA), EC 3.6.1.67
   2-Amino-4-hydroxy-6-(erythro-1,2,3-trihydroxypropyl)dihydropteridine triphosphate + H2O -> Dihydroneopterin monophosphate + H+ + Diphosphate  (cytosol)
   Genes: WP_013070315.1 or WP_013071437.1 or WP_041578856.1

91. Dihydroneopterin monophosphate dephosphorylase (DNMPPA), EC 3.6.1.-
   Dihydroneopterin monophosphate + H2O -> Dihydroneopterin + Phosphate  (cytosol)
   Genes: WP_013071437.1 or WP_041578856.1

92. Dihydroneopterin aldolase reversible (DHNPA2r), EC 4.1.2.25
   Dihydroneopterin <-> 6-hydroxymethyl dihydropterin + Glycolaldehyde  (cytosol)
   Genes: WP_013069536.1 or WP_013070718.1

93. 6-hydroxymethyl-dihydropterin pyrophosphokinase (HPPK2), EC 2.7.6.3
   6-hydroxymethyl dihydropterin + ATP -> 6-hydroxymethyl-dihydropterin pyrophosphate + AMP + H+  (cytosol)

94. GTP cyclohydrolase II (25drapp) (GTPCII2), EC 3.5.4.25
   GTP + 3 H2O -> 2,5-Diamino-6-(ribosylamino)-4-(3H)-pyrimidinone 5'-phosphate + Formate + 2 H+ + Diphosphate  (cytosol)
   Genes: WP_013072281.1

95. Diaminohydroxyphosphoribosylaminopryrimidine deaminase (25drapp) (DHPPDA2), EC 3.5.4.26
   2,5-Diamino-6-(ribosylamino)-4-(3H)-pyrimidinone 5'-phosphate + H+ + H2O -> 5-Amino-6-(5'-phosphoribosylamino)uracil + Ammonium  (cytosol)
   Genes: WP_013072985.1

96. 5-amino-6-(5-phosphoribosylamino)uracil reductase (APRAUR), EC 1.1.1.193
   5-Amino-6-(5'-phosphoribosylamino)uracil + H+ + NADPH -> 5-Amino-6-(5'-phosphoribitylamino)uracil + NADP+  (cytosol)
   Genes: WP_013072985.1

97. Pyrimidine phosphatase (PMDPHT), EC 3.1.3.-
   5-Amino-6-(5'-phosphoribitylamino)uracil + H2O -> 4-(1-D-Ribitylamino)-5-aminouracil + Phosphate  (cytosol)

98. GTP diphosphokinase (GTPDPK), EC 2.7.6.5
   ATP + GTP -> AMP + Guanosine 3'-diphosphate 5'-triphosphate + H+  (cytosol)
   Genes: WP_013070907.1 or WP_013071153.1

99. Guanosine 3'-diphosphate 5'-triphosphate 3'-diphosphatase (GDPTPDP), EC 3.1.7.2
   Guanosine 3'-diphosphate 5'-triphosphate + H2O -> GTP + Diphosphate  (cytosol)
   Genes: WP_013071140.1

100. Hydroxyethylthiazole kinase (HETZK), EC 2.7.1.50
   4-Methyl-5-(2-hydroxyethyl)-thiazole + ATP -> 4-Methyl-5-(2-phosphoethyl)-thiazole + ADP + H+  (cytosol)
   Genes: WP_013071404.1

101. Hydroxymethylpyrimidine kinase (ATP) (HMPK1), EC 2.7.1.49
   4-Amino-5-hydroxymethyl-2-methylpyrimidine + ATP -> 4-Amino-2-methyl-5-phosphomethylpyrimidine + ADP + H+  (cytosol)
   Genes: WP_013071402.1

102. Isochorismate synthase (ICHORS), EC 5.4.4.2
   Chorismate <-> Isochorismate  (cytosol)
   Genes: WP_013071191.1

103. Lipoyl(octanoyl) transferase (LIPOCT)
   H+ + Octanoyl-ACP (n-C8:0ACP) -> Acyl carrier protein + Octanoate (protein bound)  (cytosol)
   Genes: WP_013070188.1

104. Lipoate synthase (LIPOS)
   [4Fe-4S] iron-sulfur cluster + 2 S-Adenosyl-L-methionine + H+ + NAD+ + Octanoate (protein bound) -> [2Fe-2S] iron-sulfur cluster + 2 5'-Deoxyadenosine + 2 Fe2+ + Lipoate (protein bound) + 2 L-Methionine + NADH  (cytosol)
   Genes: WP_041579062.1

105. Biotin synthase (BTS5)
   [2Fe-2S] iron-sulfur cluster + S-Adenosyl-L-methionine + Dethiobiotin -> [2Fe-1S] desulfurated iron-sulfur cluster + Biotin + 5'-Deoxyadenosine + H+ + L-Methionine  (cytosol)
   Genes: WP_013073860.1

106. SUF [2Fe-2S] regeneration (S2FE2SR)
   [2Fe-1S] desulfurated iron-sulfur cluster + ATP + H2O + SufBCD scaffold complex + SufSE with bound sulfur -> ADP + 5 H+ + Phosphate + SufBCD with bound [2Fe-2S] cluster + SufSE sulfur acceptor complex  (cytosol)
   Genes: WP_013069725.1 and WP_013069726.1 and WP_013069727.1 and WP_013069729.1 and WP_049771508.1

107. SUF [2Fe-2S] Synthesis II (S2FE2SS2)
   ATP + FADH2 + 2 Fe2+ + H2O + SufBCD with bound [2Fe-2S] cluster + 2 SufSE with bound sulfur -> ADP + FAD + 7 H+ + Phosphate + SufBCD with two bound [2Fe-2S] clusters + 2 SufSE sulfur acceptor complex  (cytosol)

108. SUF [4Fe-4S] Reduction (S4FE4SR)
   FADH2 + 2 H+ + SufBCD with two bound [2Fe-2S] clusters -> FAD + SufBCD with bound [4Fe-4S] cluster  (cytosol)
   Genes: WP_013069726.1 and WP_013069727.1 and WP_013069729.1

109. SUF [4Fe-4S] Transfer (S4FE4ST)
   4 H+ + SufBCD with bound [4Fe-4S] cluster -> [4Fe-4S] iron-sulfur cluster + SufBCD scaffold complex  (cytosol)

110. SUF Cysteine desulfuration (SCYSDS)
   L-Cysteine + SufSE sulfur acceptor complex -> L-Alanine + SufSE with bound sulfur  (cytosol)
   Genes: WP_013069725.1 and WP_049771508.1

111. 3-methyl-2-oxobutanoate hydroxymethyltransferase (MOHMT), EC 2.1.2.11
   3-Methyl-2-oxobutanoate + H2O + 5,10-Methylenetetrahydrofolate -> 2-Dehydropantoate + 5,6,7,8-Tetrahydrofolate  (cytosol)
   Genes: WP_013071178.1

112. 2-dehydropantoate 2-reductase (DPR), EC 1.1.1.169
   2-Dehydropantoate + H+ + NADPH -> NADP+ + (R)-Pantoate  (cytosol)
   Genes: WP_013073799.1 or WP_041578924.1

113. NAD diphosphatase (NADDP), EC 3.6.1.9
   H2O + NAD+ -> AMP + 2 H+ + NMN  (cytosol)
   Genes: WP_013072979.1

114. Nicotinamide-nucleotide adenylyltransferase (NMNAT), EC 2.7.7.18
   ATP + H+ + NMN -> NAD+ + Diphosphate  (cytosol)
   Genes: WP_013069846.1

115. NAD kinase (NADK), EC 2.7.1.23
   ATP + NAD+ -> ADP + H+ + NADP+  (cytosol)
   Genes: WP_013070131.1

116. NAD synthase (nh3) (NADS1), EC 6.3.1.5
   ATP + Deamino-NAD+ + Ammonium -> AMP + H+ + NAD+ + Diphosphate  (cytosol)
   Genes: WP_013070883.1 or WP_013071972.1 or WP_013073213.1

117. Nmn hydrolysis (NMNR), EC 3.1.3.5
   H2O + NMN -> Phosphate + N Ribosylnicotinamide C11H15N2O5  (extracellular space)
   Genes: WP_013070667.1

118. Nicotinamidase (NNAM), EC 3.5.1.19
   H2O + Nicotinamide -> Nicotinate + Ammonium  (cytosol)
   Genes: WP_013069671.1 or WP_013072334.1

119. Nicotinic acid mononucleotide pyrophosphorylase (NAMNPP), EC 6.3.4.21
   ATP + H2O + Nicotinate + 5-Phospho-alpha-D-ribose 1-diphosphate -> ADP + Nicotinate D-ribonucleotide + Phosphate + Diphosphate  (cytosol)
   Genes: WP_013069670.1

120. Octanoate non-lipoylated apo domain ligase (OCTNLL)
   ATP + H+ + Octanoate (n-C8:0) -> AMP + Octanoate (protein bound) + Diphosphate  (cytosol)
   Genes: WP_013070423.1

121. Tyrosine lyase (TYRL), EC 4.1.99.19
   S-Adenosyl-L-methionine + NADPH + L-Tyrosine -> P-Cresol + 5'-Deoxyadenosine + Dehydroglycine + H+ + L-Methionine + NADP+  (cytosol)
   Genes: WP_041578456.1